L-phenylalanine biosynthesis in Marinospirillum alkaliphilum DSM 21637

Class: Amino-acid biosynthesis. Proteins placed by automatic annotation (unreviewed entries).

Sub-pathway: phenylpyruvate from prephenate
Step 1 of 1: prephenate dehydratase (EC 4.2.1.51); chorismate mutase (EC 5.4.99.5). Genes: SAMN02745752_00223 (A0A1K1TNM8)
  prephenate + H(+) = 3-phenylpyruvate + CO2 + H2O [RHEA:21648]
  chorismate = prephenate [RHEA:13897]
